Activation of NLRP3 inflammasome by SARS-CoV-2
Organism: Mus musculus. WikiPathways WP4876.
This pathway was inferred from Homo sapiens pathway WP4876.gpml (WP4876_r140856) with a 91.0% conversion rate.
Classified as: interleukin-1 signaling pathway; regulatory pathway; viral infectious disease; severe acute respiratory syndrome; COVID-19

Orf3a from SARS-CoV has been shown to bind TRAF3 and activate the NLRP3 inflammasome. The activation occurs at two points. First, by ubiquinating NF-kB (p105) to stimulate its proteolytic processing into mature NF-kB (p50), which can then go on to promote the transcription of pro-IL-1B together with RELA (p65). And second, by ubiquitinating ASC (PYCARD) in the NLRP3 inflammasome, which leads to its degradtion and the activation of caspase-1 (CASP1) that goes on to catalyze the production of mature IL-1B, leading to a cytokine storm. While Orf3a of SARS-CoV-2 only has 72.7% sequence identity with that of SARS-CoV, the TRAF3 binding motif PxQxS is 100% conserved (https://alexanderpico.github.io/SARS-CoV-2_Alignments/#Orf3a). Chloroquine, a multi-functional antiviral, decreases the production of IL-1B by affecting "the processing of primary transcripts in the nucleus, the transport of processed mRNA to the cytosol, and the degradation of mRNA." (Jang 2006)

Interactions:
- Nfkb1 {Ub} => Nfkb1 (stimulated by Traf3:orf3a complex)
- Traf3:orf3a complex -> Nfkb1 {Ub}
- Traf3:orf3a complex -> Pycard {Ub}
- Casp1 => Casp1 (stimulated by Traf3:orf3a complex)
- Rela:Nfkb1 complex drives transcription or translation of Il1b RNA [nucleus]
- Il1b RNA [nucleus] -> Il1b
- Il1b => Il1b (catalysed by Casp1)
- Il1b -> [Cytokine storm]
- Chloroquine -| Il1b RNA [nucleus]

Genes and proteins (7): Traf3, Nlrp3, Rela, Nfkb1, Il1b, Pycard, Casp1

Metabolites: Chloroquine

Linked pathways: Cytokine storm
Diagram labels: Nucleus
References:
- Siu KL et al. (2019) Severe acute respiratory syndrome coronavirus ORF3a protein activates the NLRP3 inflammasome by promoting TRAF3-dependent ubiquitination of ASC. FASEB J. PMID 31034780